Pseudomonas asiatica L2126

Carbohydrate-active enzymes of this genome, by CAZy family (locus or protein name [GenBank protein]).
Taxonomy ID: 2219225
Lineage: cellular organisms; Bacteria; Pseudomonadati; Pseudomonadota; Gammaproteobacteria; Pseudomonadales; Pseudomonadaceae; Pseudomonas
Glycoside Hydrolases (GH) in 30 proteins; GlycosylTransferases (GT) in 43 proteins; Polysaccharide Lyases (PL) in 2 proteins; Carbohydrate Esterases (CE) in 3 proteins; Carbohydrate-Binding Modules (CBM) in 7 proteins

GH3 (3): ACO6RL_19960 (NagZ) [XRF63327.1]; ACO6RL_05700 (BglX) [XRF61748.1]; ACO6RL_19965 (NagZ) [XRF59267.1]
GH13 (4): ACO6RL_01220 [XRF60907.1]; ACO6RL_01250 (TreS) [XRF60913.1]; ACO6RL_26355 (TreS) [XRF60454.1]; ACO6RL_01255 [XRF60914.1]
GH15 (1): ACO6RL_01185 [XRF60901.1]
GH17 (1): ACO6RL_17905 [XRF58897.1]
GH17+GT2 (1): ACO6RL_17145 [XRF58754.1]
GH23 (4): ACO6RL_19890 [XRF59253.1]; ACO6RL_25835 [XRF60355.1]; ACO6RL_16660 (MltF) [XRF58663.1]; ACO6RL_20765 [XRF59407.1]
GH23+CBM50+CBM50 (1): ACO6RL_02290 [XRF61106.1]
GH50 (1): ACO6RL_05055 [XRF61625.1]
GH73 (1): ACO6RL_03480 (FlgJ) [XRF61334.1]
GH77 (1): ACO6RL_01215 (MalQ) [XRF60906.1]
GH102 (1): ACO6RL_08605 [XRF62292.1]
GH103 (2): ACO6RL_07740 (MltB) [XRF62130.1]; ACO6RL_07705 [XRF62123.1]
GH104 (1): ACO6RL_00115 [XRF60697.1]
GH148 (1): ACO6RL_25090 [XRF60216.1]
GH186 (1): ACO6RL_08890 [XRF62343.1]
GHnc (3): ACO6RL_01700 [XRF60994.1]; ACO6RL_27920 (fragment) [XRF63673.1]; ACO6RL_30045 [XRF63907.1]
GT2 (9): ACO6RL_06505 [XRF61901.1]; ACO6RL_11480 [XRF62821.1]; ACO6RL_25055 [XRF60209.1]; ACO6RL_24710 [XRF60142.1]; ACO6RL_25065 [XRF60211.1]; ACO6RL_28200 (fragment) [XRF63729.1]; ACO6RL_03460 [XRF61330.1]; ACO6RL_25040 [XRF60206.1]; ACO6RL_08885 (MdoH) [XRF62342.1]
GT2+GT2 (1): ACO6RL_03465 [XRF61331.1]
GT2+GT4 (1): ACO6RL_03430 [XRF61324.1]
GT4 (9): ACO6RL_08445 [XRF62261.1]; ACO6RL_05890 [XRF61784.1]; ACO6RL_15555 [XRF58453.1]; ACO6RL_13260 [XRF63153.1]; ACO6RL_25045 [XRF60207.1]; ACO6RL_18445 [XRF59002.1]; ACO6RL_08420 [XRF62256.1]; ACO6RL_19855 [XRF59247.1]; ACO6RL_18480 [XRF59008.1]
GT5 (1): ACO6RL_01205 (GlgA) [XRF60904.1]
GT9 (2): ACO6RL_13250 (WaaF) [XRF63151.1]; ACO6RL_13255 (WaaC) [XRF63152.1]
GT19 (1): ACO6RL_17265 (LpxB) [XRF58778.1]
GT26 (1): ACO6RL_25035 [XRF60205.1]
GT28 (1): ACO6RL_06250 (MurG) [XRF61856.1]
GT30 (1): ACO6RL_08370 (WaaA) [XRF62246.1]
GT35 (1): ACO6RL_08970 [XRF62358.1]
GT51 (4): ACO6RL_14465 (PbpC) [XRF58257.1]; ACO6RL_09190 [XRF63259.1]; ACO6RL_09305 (MtgA) [XRF63260.1]; ACO6RL_07125 (MrcB) [XRF62014.1]
GT104 (1): ACO6RL_18750 (EarP) [XRF59056.1]
GT119 (2): ACO6RL_06255 (FtsW) [XRF61857.1]; ACO6RL_07745 (RodA) [XRF63245.1]
GT121 (1): ACO6RL_08410 [XRF62254.1]
GT133 (1): ACO6RL_18435 [XRF59000.1]
GTnc (4): ACO6RL_08425 [XRF62257.1]; ACO6RL_08430 [XRF62258.1]; ACO6RL_03220 [XRF61283.1]; ACO6RL_25960 (NrfB) [XRF60379.1]
PL5 (1): ACO6RL_06535 [XRF61906.1]
PL7 (1): ACO6RL_00135 [XRF60701.1]
CE4 (2): ACO6RL_02970 (PuuE) [XRF61235.1]; ACO6RL_20140 (PuuE) [XRF59299.1]
CE11 (1): ACO6RL_06220 (LpxC) [XRF61850.1]
CBM48+GH13 (3): ACO6RL_01245 (GlgB) [XRF60912.1]; ACO6RL_01230 (GlgX) [XRF60909.1]; ACO6RL_01210 (TreZ) [XRF60905.1]
CBM50 (3): ACO6RL_17350 [XRF58794.1]; ACO6RL_08235 [XRF62219.1]; ACO6RL_12775 (LysM) [XRF63064.1]